Sulfur metabolism in Oreochromis aureus

Class: Energy metabolism. Proteins placed by automatic annotation (unreviewed entries).

Member: sulfite oxidase (EC 1.8.3.1). Genes: SUOX (A0A668TNT4)
  sulfite + O2 + H2O = sulfate + H2O2 [RHEA:24600]
